Phenylalanine, tyrosine and tryptophan biosynthesis - Mycobacterium canettii CIPT 140070017
KEGG pathway mcz00400
Organism: Mycobacterium canettii CIPT 140070017 (Prokaryotes > Bacteria > Actinomycetota > Mycobacterium)
The steps and any description are KEGG's general ones. This genome's genes are matched to them by orthology.
Class: Metabolism > Amino acid metabolism

Shikimate pathway, phosphoenolpyruvate + erythrose-4P => chorismate (module M00022, partly present)
1. Phosphoenolpyruvate + D-Erythrose 4-phosphate => 2-Dehydro-3-deoxy-D-arabino-heptonate 7-phosphate. Phosphoenolpyruvate + D-Erythrose 4-phosphate + H2O <=> 2-Dehydro-3-deoxy-D-arabino-heptonate 7-phosphate + Orthophosphate (R01826, EC 2.5.1.54). Catalysed by 3-deoxy-7-phosphoheptulonate synthase: aroH (BN45_50503).
2. 2-Dehydro-3-deoxy-D-arabino-heptonate 7-phosphate => 3-Dehydroquinate. 2-Dehydro-3-deoxy-D-arabino-heptonate 7-phosphate <=> 3-Dehydroquinate + Orthophosphate (R03083, EC 4.2.3.4). Catalysed by 3-dehydroquinate synthase: aroB (BN45_50925).
3. 3-Dehydroquinate <=> 3-Dehydroshikimate. 3-Dehydroquinate <=> 3-Dehydroshikimate + H2O (R03084, EC 4.2.1.10). Catalysed by 3-dehydroquinate dehydratase II: aroD (BN45_50924).
4. 3-Dehydroshikimate <=> Shikimate. Reaction R02413. No gene is listed for this step.
5. Shikimate => Shikimate 3-phosphate. ATP + Shikimate <=> ADP + Shikimate 3-phosphate (R02412, EC 2.7.1.71). Catalysed by shikimate kinase: aroK (BN45_50926).
6. Shikimate 3-phosphate <=> 5-O-(1-Carboxyvinyl)-3-phosphoshikimate. Phosphoenolpyruvate + Shikimate 3-phosphate <=> Orthophosphate + 5-O-(1-Carboxyvinyl)-3-phosphoshikimate (R03460, EC 2.5.1.19). Catalysed by 3-phosphoshikimate 1-carboxyvinyltransferase: aroA (BN45_60257).
7. 5-O-(1-Carboxyvinyl)-3-phosphoshikimate => Chorismate. 5-O-(1-Carboxyvinyl)-3-phosphoshikimate <=> Chorismate + Orthophosphate (R01714, EC 4.2.3.5). Catalysed by chorismate synthase: aroF (BN45_50927).

Tryptophan biosynthesis, chorismate => tryptophan (module M00023, partly present)
1. Chorismate => Anthranilate. Chorismate + Ammonia <=> Anthranilate + Pyruvate + H2O (R00985, EC 4.1.3.27). Catalysed by anthranilate synthase component I: trpE (BN45_40077). Alternatively: Chorismate + L-Glutamine <=> Anthranilate + Pyruvate + L-Glutamate (R00986, EC 4.1.3.27). Catalysed by anthranilate synthase component I: trpE.
2. Anthranilate <=> N-(5-Phospho-D-ribosyl)anthranilate. N-(5-Phospho-D-ribosyl)anthranilate + Diphosphate <=> Anthranilate + 5-Phospho-alpha-D-ribose 1-diphosphate (R01073, EC 2.4.2.18). Catalysed by anthranilate phosphoribosyltransferase: trpD (BN45_50518).
3. N-(5-Phospho-D-ribosyl)anthranilate <=> 1-(2-Carboxyphenylamino)-1-deoxy-D-ribulose 5-phosphate (R03509, EC 5.3.1.24). Catalysed by phosphoribosyl isomerase A: hisA (BN45_40071).
4. 1-(2-Carboxyphenylamino)-1-deoxy-D-ribulose 5-phosphate <=> Indoleglycerol phosphate. 1-(2-Carboxyphenylamino)-1-deoxy-D-ribulose 5-phosphate <=> Indoleglycerol phosphate + CO2 + H2O (R03508, EC 4.1.1.48). Catalysed by indole-3-glycerol phosphate synthase: trpC (BN45_40079).
5. Indoleglycerol phosphate <=> L-Tryptophan. L-Serine + Indoleglycerol phosphate <=> L-Tryptophan + D-Glyceraldehyde 3-phosphate + H2O (R02722, EC 4.2.1.20). Catalysed by tryptophan synthase alpha chain: trpA (BN45_40081); tryptophan synthase beta chain: trpB (BN45_40080).

Phenylalanine biosynthesis, chorismate => phenylpyruvate => phenylalanine (module M00024, partly present)
1. Chorismate <=> Prephenate (R01715, EC 5.4.99.5). Catalysed by chorismate mutase: BN45_20255, BN45_50152.
2. Prephenate => Phenylpyruvate. Prephenate <=> Phenylpyruvate + H2O + CO2 (R01373, EC 4.2.1.51). Catalysed by prephenate dehydratase: pheA (BN45_110200).
3. Phenylpyruvate <=> L-Phenylalanine. L-Phenylalanine + 2-Oxoglutarate <=> Phenylpyruvate + L-Glutamate (R00694, EC 2.6.1.9). Catalysed by histidinol-phosphate aminotransferase: pat (BN45_110133), hisC (BN45_40068), cobC (BN45_50561).

Tyrosine biosynthesis, chorismate => HPP => tyrosine (module M00025, partly present)
1. Chorismate <=> Prephenate. Reaction R01715 (BN45_20255, BN45_50152), as in step 1 of module M00024.
2. Prephenate <=> 3-(4-Hydroxyphenyl)pyruvate. Prephenate + NAD+ <=> 3-(4-Hydroxyphenyl)pyruvate + CO2 + NADH + H+ (R01728, EC 1.3.1.12). Catalysed by prephenate dehydrogenase: BN45_110112.
3. 3-(4-Hydroxyphenyl)pyruvate <=> L-Tyrosine. L-Tyrosine + 2-Oxoglutarate <=> 3-(4-Hydroxyphenyl)pyruvate + L-Glutamate (R00734, EC 2.6.1.9). Catalysed by histidinol-phosphate aminotransferase: pat, hisC, cobC.

Further reactions
- L-Arogenate => L-Phenylalanine. L-Arogenate <=> L-Phenylalanine + H2O + CO2 (R00691, EC 4.2.1.51). Catalysed by prephenate dehydratase: pheA.
- Indoleglycerol phosphate <=> Indole. Indoleglycerol phosphate <=> Indole + D-Glyceraldehyde 3-phosphate (R02340, EC 4.2.1.20). Catalysed by tryptophan synthase alpha chain: trpA; tryptophan synthase beta chain: trpB.
- Indole => L-Tryptophan. L-Serine + Indole <=> L-Tryptophan + H2O (R00674, EC 4.2.1.20). Catalysed by tryptophan synthase alpha chain: trpA; tryptophan synthase beta chain: trpB.
